Pathway: Novobiocin biosynthesis - Pseudomonas juntendi
KEGG pathway pju00401
Organism: Pseudomonas juntendi (Prokaryotes > Bacteria > other Gammaproteobacteria > Pseudomonas)
Genes are placed on KEGG's reference pathway by orthology. The organism may not use every step.
Class: Metabolism > Biosynthesis of other secondary metabolites

[Reactions]
- L-Tyrosine <=> 3-(4-Hydroxyphenyl)pyruvate. L-Tyrosine + 2-Oxoglutarate <=> 3-(4-Hydroxyphenyl)pyruvate + L-Glutamate (R00734, EC 2.6.1.57, 2.6.1.9). Catalysed by histidinol-phosphate aminotransferase: hisC (L1P09_04480); aromatic-amino-acid transaminase: L1P09_10490, L1P09_18385.
- Prephenate => 3-(4-Hydroxyphenyl)pyruvate. Prephenate + NAD+ <=> 3-(4-Hydroxyphenyl)pyruvate + CO2 + NADH + H+ (R01728, EC 1.3.1.12). Catalysed by cyclohexadieny/prephenate dehydrogenase / 3-phosphoshikimate 1-carboxyvinyltransferase: L1P09_06120.
